One subsystem of 2315334.3 (emmamglass/ProbioticsAndWomensHealth), a genome-scale metabolic model of Helicobacter burdigaliensis: 19 reactions and 20 genes.
The model file names no subsystems; reactions are grouped by the subsystem or pathway that their identifiers have in BiGG, VMH, KEGG or MetaCyc, so a group may be only a fragment of its pathway.
Gene identifiers with a prefix, such as lao:AOX59_17770, appear to be sequence matches in KEGG and can belong to other species.

reaction | equation | compartment | EC | gene rule | PMID
R09800 | Ectoine + H2O ⇌ (2S)-2-acetamido-4-aminobutanoate | cytosol | 3.5.4.44 | lao:AOX59_17770 or hadh:FRZ61_08310 | -
Homoserine Dehydrogenase | L-Homoserine + NAD ⇌ L-Aspartate4-semialdehyde + NADH + H+ | cytosol | 1.1.1.3 | had:CDV25_07425 | -
Homoserine Dehydrogenase | NADP + L-Homoserine ⇌ NADPH + H+ + L-Aspartate4-semialdehyde | cytosol | 1.1.1.3 | had:CDV25_07425 | -
Aspartate-Semialdehyde Dehydrogenase | NADPH + H+ + 4-Phospho-L-aspartate ⇌ NADP + Phosphate + L-Aspartate4-semialdehyde | cytosol | 1.2.1.11 | had:CDV25_05500 or kci:CKCE_0405 | -
ATP:L-homoserine O-phosphotransferase | ATP + L-Homoserine → O-Phospho-L-homoserine + ADP + H+ | cytosol | 2.7.1.39 | wsu:WS2015 | -
O-Phospho-L-homoserine phospho-lyase (adding water) | H2O + O-Phospho-L-homoserine → L-Threonine + Phosphate | cytosol | 4.2.3.1, 4.2.99.2 | cff:CFF8240_1082 or had:CDV25_09740 | -
L-serine dehydratase | L-Threonine → NH3 + 2-Oxobutyrate | cytosol | 4.3.1.19 | had:CDV25_06970 | -
Aspartate Kinase | ATP + L-Aspartate ⇌ 4-Phospho-L-aspartate + ADP | cytosol | 2.7.2.4 | had:CDV25_01980 | -
Phosphoglycerate Dehydrogenase | NAD + 3-Phosphoglycerate ⇌ 3-Phosphonooxypyruvate + NADH + H+ | cytosol | 1.1.1.95 | had:CDV25_08280 | -
L-O-Phosphoserine phosphohydrolase | phosphoserine + H2O → Phosphate + L-Serine | cytosol | 3.1.3.3 | had:CDV25_02180 | -
5,10-Methylenetetrahydrofolate:glycine hydroxymethyltransferase | L-Serine + Tetrahydrofolate ⇌ Glycine + 5-10-Methylenetetrahydrofolate + H2O | cytosol | 2.1.2.1 | had:CDV25_08940 | -
Glycine Transaminase | L-Glutamate + Glyoxalate ⇌ 2-Oxoglutarate + Glycine | cytosol | 2.6.1.4, 2.6.1.44 | par:Psyc_1388 | -
Serine--Glyoxylate Aminotransferase | Glyoxalate + L-Serine ⇌ Glycine + Hydroxypyruvate | cytosol | 2.6.1.45 | par:Psyc_1388 | -
D-Glycerate Dehydrogenase | Glycerate + NAD ⇌ Hydroxypyruvate + NADH + H+ | cytosol | 1.1.1.26, 1.1.1.29, 1.1.1.81 | had:CDV25_07040 | -
Serine--Pyruvate Aminotransferase | Pyruvate + L-Serine ⇌ L-Alanine + Hydroxypyruvate | cytosol | 2.6.1.51 | par:Psyc_1388 | -
Cdp-Diacylglycerol:L-Serine 3-Phosphatidyltransferase | L-Serine + CDP-diacylglycerol ⇌ CMP + H+ + ps_BS | cytosol | 2.7.8.8 | had:CDV25_05885 | -
Tryptophan Synthase | L-Serine + Indoleglycerol phosphate ⇌ H2O + L-Tryptophan + Glyceraldehyde3-phosphate | cytosol | 4.2.1.20 | hcp:HCN_1045 or had:CDV25_05805 or had:CDV25_05620 | -
L-Serine Ammonia-Lyase | L-Serine → NH3 + Pyruvate | cytosol | 4.2.1.13, 4.3.1.17, 4.3.1.19 | had:CDV25_06970 | -
dihydrolipoylprotein:NAD+ oxidoreductase | Dihydrolipolprotein + NAD ⇌ Lipoylprotein + NADH + H+ | cytosol | 1.8.1.4 | sdi:SDIMI_v3c07890 | -

Genes: had:CDV25_08940, lao:AOX59_17770, hadh:FRZ61_08310, had:CDV25_07425, had:CDV25_05885, wsu:WS2015, had:CDV25_01980, hcp:HCN_1045, had:CDV25_05805, had:CDV25_05620, had:CDV25_05500, kci:CKCE_0405, had:CDV25_08280, had:CDV25_02180, had:CDV25_07040, cff:CFF8240_1082, had:CDV25_09740, par:Psyc_1388, sdi:SDIMI_v3c07890, had:CDV25_06970

Subsystem: Glycine, serine and threonine metabolism